KBase model GCF_000246985.2: Transport, Inner Membrane
Organism: Thermococcus litoralis DSM 5473
12 reactions and 18 genes.
The model file names no subsystems; reactions are grouped by the subsystem or pathway that their identifiers have in BiGG, VMH, KEGG or MetaCyc, so a group may be only a fragment of its pathway.

reaction | equation | compartment | EC | gene rule | PMID
rxn10147_c0: Cob(1)alamin transport via ABC system | H2O [cytosol] + ATP [cytosol] + Cbl [extracellular space] → ADP [cytosol] + Phosphate [cytosol] + H+ [cytosol] + Cbl [cytosol] | several | 3.6.3.33 | OCC_RS08780 and OCC_RS08510 | -
rxn10131_c0: arginine/ornithine antiporter | L-Arginine [extracellular space] + Ornithine [cytosol] ⇌ L-Arginine [cytosol] + Ornithine [extracellular space] | several | - | OCC_RS08480 and OCC_RS10540 | -
rxn05173_c0: L-arabinose transport via ABC system | H2O [cytosol] + ATP [cytosol] + L-Arabinose [extracellular space] → ADP [cytosol] + Phosphate [cytosol] + H+ [cytosol] + L-Arabinose [cytosol] | several | - | OCC_RS07560 | -
rxn05608_c0: ATP phosphohydrolase (disaccharide-importing) | H2O [cytosol] + ATP [cytosol] + Amylotriose [extracellular space] → ADP [cytosol] + Phosphate [cytosol] + H+ [cytosol] + Amylotriose [cytosol] | several | 3.6.3.18 | OCC_RS07560 and OCC_RS06230 and OCC_RS06240 and OCC_RS06315 and OCC_RS06220 and OCC_RS02920 | -
rxn05170_c0: Maltose-ABC transport | H2O [cytosol] + ATP [cytosol] + Maltose [extracellular space] → ADP [cytosol] + Phosphate [cytosol] + H+ [cytosol] + Maltose [cytosol] | several | 3.6.3.18, 3.6.3.19, 3.A.1.1.- | (OCC_RS07560 and OCC_RS06220 and OCC_RS02920) or OCC_RS07560 or (OCC_RS06240 and OCC_RS06315 and OCC_RS06230) | -
rxn05181_c0: Glycine betaine transport via ABC system | H2O [cytosol] + ATP [cytosol] + BET [extracellular space] → ADP [cytosol] + Phosphate [cytosol] + H+ [cytosol] + BET [cytosol] | several | 3.A.1.12.- | OCC_RS06095 or (OCC_RS06090 and OCC_RS06110) | -
rxn05165_c0: nonpolar-amino-acid-transporting ATPase | H2O [cytosol] + ATP [cytosol] + L-Proline [extracellular space] → ADP [cytosol] + Phosphate [cytosol] + H+ [cytosol] + L-Proline [cytosol] | several | 3.6.3.22 | OCC_RS06095 or (OCC_RS06090 and OCC_RS06110) | -
rxn05160_c0: monosaccharide-transporting ATPase | H2O [cytosol] + ATP [cytosol] + D-Ribose [extracellular space] → ADP [cytosol] + Phosphate [cytosol] + H+ [cytosol] + D-Ribose [cytosol] | several | 3.6.3.17 | OCC_RS03890 and OCC_RS03900 | -
rxn10174_c0: maltohexaose transport via ABC system | H2O [cytosol] + ATP [cytosol] + Maltohexaose [extracellular space] → ADP [cytosol] + Phosphate [cytosol] + H+ [cytosol] + Maltohexaose [cytosol] | several | - | OCC_RS06230 or (OCC_RS07560 and OCC_RS06220 and OCC_RS02920) or (OCC_RS06240 and OCC_RS06315) | -
rxn05177_c0: thiamine transport via ABC system | H2O [cytosol] + ATP [cytosol] + Thiamin [extracellular space] → ADP [cytosol] + Phosphate [cytosol] + H+ [cytosol] + Thiamin [cytosol] | several | 7.6.2.p | OCC_RS02890 and OCC_RS02900 and OCC_RS02895 | -
rxn05147_c0: D-Glucose-ABC transport | H2O [cytosol] + ATP [cytosol] + D-Glucose [extracellular space] → ADP [cytosol] + Phosphate [cytosol] + D-Glucose [cytosol] + H+ [cytosol] | several | 7.5.2.- | OCC_RS07560 | -
rxn05618_c0: manganese transport in via proton symport | Mn2+ [extracellular space] + H+ [extracellular space] → Mn2+ [cytosol] + H+ [cytosol] | several | 2.A.55.-.- | - | -

Genes: OCC_RS08780, OCC_RS08510, OCC_RS08480, OCC_RS10540, OCC_RS07560, OCC_RS06230, OCC_RS06240, OCC_RS06315, OCC_RS06220, OCC_RS02920, OCC_RS06095, OCC_RS06090, OCC_RS06110, OCC_RS03890, OCC_RS03900, OCC_RS02890, OCC_RS02900, OCC_RS02895